Carbohydrate metabolism > nucleotide sugar biosynthesis > UDP-N-acetylglucosamine biosynthesis > salvage biosynthesis
Acer truncatum, MapMan bin assignment (PLAZA 5.0)

Identifier: 3.13.9.2
Parent bin: Carbohydrate metabolism > nucleotide sugar biosynthesis > UDP-N-acetylglucosamine biosynthesis
Child terms with annotated genes: Carbohydrate metabolism > nucleotide sugar biosynthesis > UDP-N-acetylglucosamine biosynthesis > salvage biosynthesis > N-acetylglucosamine kinase (2)

Carbohydrate metabolism > nucleotide sugar biosynthesis > UDP-N-acetylglucosamine biosynthesis > salvage biosynthesis > N-acetylglucosamine kinase (2):
Atru.chr10.841 Atru.chr6.2011
